EMBL GEMs Gallibacterium anatis UMN179: Threonine and Lysine Metabolism
Organism: Gallibacterium anatis UMN179
14 reactions and 15 genes.
The model file names no subsystems; reactions are grouped by the subsystem or pathway that their identifiers have in BiGG, VMH, KEGG or MetaCyc, so a group may be only a fragment of its pathway.

1. Aspartate kinase (ASPK), EC 2.7.2.4
   L-Aspartate + ATP <-> 4-Phospho-L-aspartate + ADP  (cytosol)
   Genes: WP_013746670.1 or WP_013746973.1 or WP_043885257.1

2. Aspartate-semialdehyde dehydrogenase (ASAD), EC 1.2.1.11
   L-Aspartate 4-semialdehyde + Nicotinamide adenine dinucleotide phosphate + Phosphate <-> 4-Phospho-L-aspartate + H+ + Nicotinamide adenine dinucleotide phosphate - reduced  (cytosol)
   Genes: WP_013746350.1

3. L-allo-threonine dehydrogenase (ATHRDHr), EC 1.1.1.381
   L-Allo-threonine + Nicotinamide adenine dinucleotide phosphate <-> L-2-Amino-3-oxobutanoate + H+ + Nicotinamide adenine dinucleotide phosphate - reduced  (cytosol)
   Genes: WP_013747218.1

4. Homoserine dehydrogenase (NADPH) (HSDy), EC 1.1.1.3
   L-Homoserine + Nicotinamide adenine dinucleotide phosphate <-> L-Aspartate 4-semialdehyde + H+ + Nicotinamide adenine dinucleotide phosphate - reduced  (cytosol)
   Genes: WP_013746670.1 or WP_043885257.1

5. Dihydrodipicolinate synthase (DHDPS)
   L-Aspartate 4-semialdehyde + Pyruvate -> 2,3-Dihydrodipicolinate + H+ + 2 H2O  (cytosol)
   Genes: WP_013746621.1

6. Dihydrodipicolinate reductase (NADPH) (DHDPRy), EC 1.3.1.26
   2,3-Dihydrodipicolinate + H+ + Nicotinamide adenine dinucleotide phosphate - reduced -> Nicotinamide adenine dinucleotide phosphate + 2,3,4,5-Tetrahydrodipicolinate  (cytosol)
   Genes: WP_013745521.1

7. Tetrahydrodipicolinate succinylase (THDPS), EC 2.3.1.117
   H2O + Succinyl-CoA + 2,3,4,5-Tetrahydrodipicolinate -> Coenzyme A + N-Succinyl-2-L-amino-6-oxoheptanedioate  (cytosol)
   Genes: WP_013745330.1

8. Succinyldiaminopimelate transaminase (SDPTA), EC 2.6.1.17
   2-Oxoglutarate + N-Succinyl-LL-2,6-diaminoheptanedioate <-> L-Glutamate + N-Succinyl-2-L-amino-6-oxoheptanedioate  (cytosol)
   Genes: WP_013745213.1

9. Homoserine kinase (HSK), EC 2.7.1.39
   ATP + L-Homoserine -> ADP + H+ + O-Phospho-L-homoserine  (cytosol)
   Genes: WP_013746671.1

10. Threonine synthase (THRS), EC 4.2.3.1
   H2O + O-Phospho-L-homoserine -> Phosphate + L-Threonine  (cytosol)
   Genes: WP_013746672.1

11. Phospho-L-threonine phosphatase (periplasmic) (PTHRpp), EC 3.1.3
   H2O + L-Threonine O-3-phosphate -> Phosphate + L-Threonine  (periplasm)
   Genes: WP_013746861.1

12. Succinyl-diaminopimelate desuccinylase (SDPDS), EC 3.5.1.18
   H2O + N-Succinyl-LL-2,6-diaminoheptanedioate -> LL-2,6-Diaminoheptanedioate + Succinate  (cytosol)
   Genes: WP_013745533.1

13. Diaminopimelate epimerase (DAPE), EC 5.1.1.7
   LL-2,6-Diaminoheptanedioate <-> Meso-2,6-Diaminoheptanedioate  (cytosol)
   Genes: WP_013746633.1

14. Diaminopimelate decarboxylase (DAPDC), EC 4.1.1.20
   Meso-2,6-Diaminoheptanedioate + H+ -> CO2 + L-Lysine  (cytosol)
   Genes: WP_013746320.1